CTP biosynthesis via de novo pathway in Rahnella contaminans

Class: Pyrimidine metabolism. Proteins placed by automatic annotation (unreviewed entries).

Sub-pathway: UDP from UMP (UMPK route)
Step 1 of 1: UMP kinase (EC 2.7.4.22). Genes: pyrH (GW579_21585, A0A6M2B9K2)
  UMP + ATP = UDP + ADP [RHEA:24400]

Sub-pathway: CTP from UDP
Step 2 of 2: CTP synthase (glutamine hydrolyzing) (EC 6.3.4.2). Genes: GW579_05615 (A0A6M2B261), GW579_08925 (A0A6M2B3D3), GW579_19625 (A0A6M2BAJ7)
  UTP + L-glutamine + ATP + H2O = CTP + L-glutamate + ADP + phosphate + 2 H(+) [RHEA:26426]
Step 2 of 2: CTP synthase (glutamine hydrolyzing) (EC 6.3.4.2). Genes: pyrG (GW579_20765, A0A6M2B8K4)
  UTP + L-glutamine + ATP + H2O = CTP + L-glutamate + ADP + phosphate + 2 H(+) [RHEA:26426]
  L-glutamine + H2O = L-glutamate + NH4(+) [RHEA:15889]
  UTP + NH4(+) + ATP = CTP + ADP + phosphate + 2 H(+) [RHEA:16597]
